Gcfc2
Organism: Rattus norvegicus (translated from human by orthology)
Evidence: text mining, prediction, high-throughput screens or automatic expansion of pathway diagrams; not curated as such by hand
Identifier: A0A8I6AVA2

Text-mined or predicted regulation:
- Transcription factors without a cited paper, each regulates transcription of Gcfc2: A0A8I5ZMQ8, Ets1, Foxa1, Gata3, Hnf4a, Mitf, Prdm14, Tfap2c, Tp53 [PAZAR, DoRothEA confidence D]; E2f4 [JASPAR, PAZAR, DoRothEA confidence C]; Myc [RegNetwork, TRED, DoRothEA confidence D]